EMBL GEMs Enterococcus rivorum LMG 25899: Transport, extracellular
Organism: Enterococcus rivorum LMG 25899
29 reactions and 16 genes.
The model file names no subsystems; reactions are grouped by the subsystem or pathway that their identifiers have in BiGG, VMH, KEGG or MetaCyc, so a group may be only a fragment of its pathway.

1. Acetaldehyde reversible transport
   Acetaldehyde [extracellular space] <-> Acetaldehyde [cytosol]
   Genes: none (spontaneous)

2. L arganine reversible transport via proton symport
   L-Arginine [extracellular space] + H+ [extracellular space] -> L-Arginine [cytosol] + H+ [cytosol]
   Genes: WP_069696910.1

3. Aspartate transport via proton symport (2 H)
   L-Aspartate [extracellular space] + 2 H+ [extracellular space] -> L-Aspartate [cytosol] + 2 H+ [cytosol]
   Genes: WP_084387034.1

4. Butyrate transport via proton symport, reversible
   Butyrate (n-C4:0) [extracellular space] + H+ [extracellular space] <-> Butyrate (n-C4:0) [cytosol] + H+ [cytosol]

5. Benzoate transport (diffusion)
   Benzoate [extracellular space] <-> Benzoate [cytosol]
   Genes: none (spontaneous)

6. Citrate reversible transport via symport
   Citrate [extracellular space] + H+ [extracellular space] -> Citrate [cytosol] + H+ [cytosol]
   Genes: WP_069697560.1

7. CO2 transporter via diffusion
   CO2 [extracellular space] <-> CO2 [cytosol]
   Genes: none (spontaneous)

8. Deoxyribose transport via ABC system
   ATP [cytosol] + H2O [cytosol] + Deoxyribose [extracellular space] -> ADP [cytosol] + H+ [cytosol] + Phosphate [cytosol] + Deoxyribose [cytosol]

9. Fumarate transport via proton symport (2 H)
   Fumarate [extracellular space] + 2 H+ [extracellular space] -> Fumarate [cytosol] + 2 H+ [cytosol]
   Genes: WP_084387034.1

10. Fumarate transport via proton symport (3 H)
   Fumarate [extracellular space] + 3 H+ [extracellular space] -> Fumarate [cytosol] + 3 H+ [cytosol]
   Genes: WP_069697193.1

11. Guanine reversible transport via proton symport
   Guanine [extracellular space] + H+ [extracellular space] -> Guanine [cytosol] + H+ [cytosol]
   Genes: WP_069697710.1

12. H2O transport via diffusion
   H2O [extracellular space] <-> H2O [cytosol]
   Genes: WP_069699063.1 (can also be spontaneous)

13. H2St
   Hydrogen sulfide [extracellular space] <-> Hydrogen sulfide [cytosol]
   Genes: none (spontaneous)

14. Hypoxanthine reversible transport via proton symport
   H+ [extracellular space] + Hypoxanthine [extracellular space] -> H+ [cytosol] + Hypoxanthine [cytosol]
   Genes: WP_069697710.1

15. Potassium reversible transport  via proton symport
   H+ [extracellular space] + Potassium [extracellular space] -> H+ [cytosol] + Potassium [cytosol]
   Genes: WP_069697239.1 or (WP_069698704.1 and WP_069699782.1)

16. Lactose transport via proton symport
   H+ [extracellular space] + Lactose [extracellular space] <-> H+ [cytosol] + Lactose [cytosol]

17. Malate transport via proton symport (2 H)
   2 H+ [extracellular space] + L-Malate [extracellular space] -> 2 H+ [cytosol] + L-Malate [cytosol]
   Genes: WP_084387034.1

18. Sodium proton antiporter  HNA is 11
   Sodium [cytosol] + H+ [extracellular space] -> H+ [cytosol] + Sodium [extracellular space]
   Genes: WP_069697247.1 or WP_069698362.1

19. Ammonia reversible transport
   Ammonium [extracellular space] <-> Ammonium [cytosol]
   Genes: none (spontaneous)

20. NMN permease
   NMN [extracellular space] -> NMN [cytosol]
   Genes: WP_084387132.1

21. O2 transport  diffusion
   O2 [extracellular space] <-> O2 [cytosol]
   Genes: none (spontaneous)

22. Phosphate reversible transport via symport
   H+ [extracellular space] + Phosphate [extracellular space] <-> H+ [cytosol] + Phosphate [cytosol]
   Genes: WP_069698934.1

23. Pantothenate reversible transport via proton symport
   H+ [extracellular space] + (R)-Pantothenate [extracellular space] <-> H+ [cytosol] + (R)-Pantothenate [cytosol]

24. Putrescine/ornithine antiporter
   Ornithine [cytosol] + Putrescine [extracellular space] <-> Putrescine [cytosol] + Ornithine [extracellular space]
   Genes: WP_069698398.1

25. Spermidine transport out via proton antiport
   Spermidine [cytosol] + H+ [extracellular space] -> H+ [cytosol] + Spermidine [extracellular space]

26. Succinate transport via proton symport (2 H)
   2 H+ [extracellular space] + Succinate [extracellular space] -> 2 H+ [cytosol] + Succinate [cytosol]
   Genes: WP_084387034.1

27. Thiamine transport in via proton symport
   H+ [extracellular space] + Thiamin [extracellular space] -> H+ [cytosol] + Thiamin [cytosol]

28. Urea transport via facilitate diffusion
   Urea [extracellular space] <-> Urea [cytosol]
   Genes: WP_069697589.1

29. Xanthine reversible transport
   Xanthine [extracellular space] <-> Xanthine [cytosol]
   Genes: WP_069699950.1